One subsystem of EMBL GEMs Salinispora arenicola CNS 205, a genome-scale metabolic model of Salinispora arenicola CNS 205: 124 reactions and 109 genes.
The model file names no subsystems; reactions are grouped by the subsystem or pathway that their identifiers have in BiGG, VMH, KEGG or MetaCyc, so a group may be only a fragment of its pathway.

reaction | equation | compartment | EC | gene rule | PMID
4-amino-4-deoxychorismate synthase | Chorismate + L-Glutamine -> 4-amino-4-deoxychorismate + L-Glutamate | cytosol | 2.6.1.85 | - | -
4-aminobenzoate synthase | 4-amino-4-deoxychorismate -> 4-Aminobenzoate + H+ + Pyruvate | cytosol | 4.1.3.38 | WP_012180577.1 | -
Dihydropteroate synthase | 4-Aminobenzoate + 6-hydroxymethyl-dihydropterin pyrophosphate -> Dihydropteroate + Diphosphate | cytosol | 2.5.1.15 | WP_012180881.1 or folP [WP_012184709_1] | -
Dihydrofolate synthase | ATP + Dihydropteroate + L-Glutamate -> ADP + 7,8-Dihydrofolate + H+ + Phosphate | cytosol | 6.3.2.17 | WP_012183902.1 | -
Dihydrofolate reductase | 7,8-Dihydrofolate + H+ + NADPH <-> NADP+ + 5,6,7,8-Tetrahydrofolate | cytosol | 1.5.1.3 | - | -
1-deoxy-D-xylulose 5-phosphate synthase | Glyceraldehyde 3-phosphate + H+ + Pyruvate -> CO2 + 1-deoxy-D-xylulose 5-phosphate | cytosol | 2.2.1.7 | WP_012181661.1 | -
1-deoxy-D-xylulose reductoisomerase | 1-deoxy-D-xylulose 5-phosphate + H+ + NADPH -> 2-C-methyl-D-erythritol 4-phosphate + NADP+ | cytosol | 1.1.1.267 | WP_012181511.1 | -
2-C-methyl-D-erythritol 4-phosphate cytidylyltransferase | 2-C-methyl-D-erythritol 4-phosphate + CTP + H+ -> 4-(cytidine 5'-diphospho)-2-C-methyl-D-erythritol + Diphosphate | cytosol | 2.7.7.60 | WP_012181873.1 or ispD [WP_012184669_1] | -
4-(cytidine 5'-diphospho)-2-C-methyl-D-erythritol kinase | 4-(cytidine 5'-diphospho)-2-C-methyl-D-erythritol + ATP -> 2-phospho-4-(cytidine 5'-diphospho)-2-C-methyl-D-erythritol + ADP + H+ | cytosol | 2.7.1.148 | WP_012180956.1 | -
2-C-methyl-D-erythritol 2,4-cyclodiphosphate synthase | 2-phospho-4-(cytidine 5'-diphospho)-2-C-methyl-D-erythritol -> 2-C-methyl-D-erythritol 2,4-cyclodiphosphate + CMP | cytosol | 4.6.1.12 | ispF [WP_012184668_1] | -
2C-methyl-D-erythritol 2,4 cyclodiphosphate dehydratase | 2-C-methyl-D-erythritol 2,4-cyclodiphosphate + NADH -> 1-hydroxy-2-methyl-2-(E)-butenyl 4-diphosphate + H2O + NAD+ | cytosol | - | WP_012181513.1 | -
1-hydroxy-2-methyl-2-(E)-butenyl 4-diphosphate reductase (dmpp) | H+ + 1-hydroxy-2-methyl-2-(E)-butenyl 4-diphosphate + NADH -> Dimethylallyl diphosphate + H2O + NAD+ | cytosol | 1.17.1.2 | WP_012181052.1 or WP_018586708.1 | -
Dimethylallyltranstransferase | Dimethylallyl diphosphate + Isopentenyl diphosphate -> Geranyl diphosphate + Diphosphate | cytosol | 2.5.1.1 | WP_012183572.1 or WP_012184899.1 or WP_026268897.1 | -
Geranyltranstransferase | Geranyl diphosphate + Isopentenyl diphosphate -> Farnesyl diphosphate + Diphosphate | cytosol | 2.5.1.10 | FB564_RS02305 [WP_012181038_1] or WP_012184899.1 or WP_012184900.1 or WP_026268897.1 | -
Octaprenyl pyrophosphate synthase | Farnesyl diphosphate + 5 Isopentenyl diphosphate -> All-trans-Octaprenyl diphosphate + 5 Diphosphate | cytosol | 2.5.1.90 | WP_026268897.1 | -
1,4-dihydroxy-2-naphthoate octaprenyltransferase | 1,4-Dihydroxy-2-naphthoate + All-trans-Octaprenyl diphosphate -> 2-Demethylmenaquinone 8 + CO2 + H+ + Diphosphate | cytosol | - | - | -
S-adenosylmethione:2-demethylmenaquinone methyltransferase | 2-Demethylmenaquinone 8 + S-Adenosyl-L-methionine -> S-Adenosyl-L-homocysteine + H+ + Menaquinone 8 | cytosol | - | FB564_RS05405 [WP_012180444_1] | -
1,4-dihydroxy-2-naphthoate octaprenyltransferase | 1,4-Dihydroxy-2-naphthoate + H+ + All-trans-Octaprenyl diphosphate -> 2-Demethylmenaquinol 8 + CO2 + Diphosphate | cytosol | 2.5.1.74 | WP_012184511.1 and mqnP [WP_012184512_1] | -
S-adenosylmethione:2-demthylmenaquinole methyltransferase (menaquinone 8) | 2-Demethylmenaquinol 8 + S-Adenosyl-L-methionine -> S-Adenosyl-L-homocysteine + H+ + Menaquinol 8 | cytosol | 2.1.1.163 | FB564_RS05405 [WP_012180444_1] or WP_012182349.1 | -
Hydroxybenzoate octaprenyltransferase | 4-Hydroxybenzoate + All-trans-Octaprenyl diphosphate -> 3-Octaprenyl-4-hydroxybenzoate + Diphosphate | cytosol | 2.5.1.39 | - | -
Octaprenyl-hydroxybenzoate decarboxylase | 3-Octaprenyl-4-hydroxybenzoate + H+ -> 2-Octaprenylphenol + CO2 | cytosol | 4.1.1.98 | WP_012184511.1 or WP_012184513.1 | -
2-Octaprenylphenol hydroxylase | 2-Octaprenylphenol + 0.5 O2 -> 2-Octaprenyl-6-hydroxyphenol | cytosol | - | WP_018789977.1 | -
Isopentenyl-diphosphate D-isomerase | Isopentenyl diphosphate <-> Dimethylallyl diphosphate | cytosol | 5.3.3.2 | WP_012184559.1 or WP_012184897.1 | -
1-hydroxy-2-methyl-2-(E)-butenyl 4-diphosphate reductase (ipdp) | H+ + 1-hydroxy-2-methyl-2-(E)-butenyl 4-diphosphate + NADH -> H2O + Isopentenyl diphosphate + NAD+ | cytosol | 1.17.1.2 | WP_012181052.1 or WP_018586708.1 | -
Thiazole phosphate synthesis | ATP + L-Cysteine + 1-deoxy-D-xylulose 5-phosphate + L-Tyrosine -> 4-Methyl-5-(2-phosphoethyl)-thiazole + L-Alanine + AMP + CO2 + H+ + H2O + Diphosphate + 4-Hydroxy-benzyl alcohol | cytosol | - | WP_012184295.1 or WP_012184297.1 | -
Thiamine-phosphate diphosphorylase | 2-Methyl-4-amino-5-hydroxymethylpyrimidine diphosphate + 4-Methyl-5-(2-phosphoethyl)-thiazole + H+ -> Diphosphate + Thiamin monophosphate | cytosol | 2.5.1.3 | WP_012184293.1 or WP_012184298.1 | -
Thiamine-phosphate kinase | ATP + Thiamin monophosphate -> ADP + Thiamine diphosphate | cytosol | 2.7.4.16 | WP_012181383.1 | -
Alanine transaminase | L-Alanine + Pyridoxal 5'-phosphate -> Pyridoxamine 5'-phosphate + Pyruvate | cytosol | - | WP_012182396.1 | -
Hypothetical enyme | H2O + Pyridoxamine 5'-phosphate -> Phosphate + Pyridoxamine | cytosol | 3.1.3.74 | WP_012183346.1 | -
Pyridoxamine kinase | ATP + Pyridoxamine -> ADP + H+ + Pyridoxamine 5'-phosphate | cytosol | 2.7.1.35 | WP_012182785.1 | -
Pyridoxamine 5'-phosphate oxidase | H2O + O2 + Pyridoxamine 5'-phosphate -> Hydrogen peroxide + Ammonium + Pyridoxal 5'-phosphate | cytosol | 1.4.3.5 | WP_012180751.1 | -
D-alanine transaminase | D-Alanine + Pyridoxal 5'-phosphate -> Pyridoxamine 5'-phosphate + Pyruvate | cytosol | - | WP_012182396.1 | -
Pyridoxal 5-phosphate phosphatase | H2O + Pyridoxal 5'-phosphate -> Phosphate + Pyridoxal | cytosol | 3.1.3.74 | WP_012182785.1 or WP_012183346.1 or FB564_RS06855 [WP_012185000_1] | -
Pyridoxal kinase | ATP + Pyridoxal -> ADP + H+ + Pyridoxal 5'-phosphate | cytosol | 2.7.1.35 | WP_012182785.1 | -
Glutamyl-tRNA synthetase | ATP + L-Glutamate + TRNA (Glu) -> AMP + L-Glutamyl-tRNA(Glu) + Diphosphate | cytosol | 6.1.1.24 | WP_012183704.1 | -
Glutamyl-tRNA reductase | L-Glutamyl-tRNA(Glu) + H+ + NADPH -> L-Glutamate 1-semialdehyde + NADP+ + TRNA (Glu) | cytosol | 1.2.1.70 | WP_012180629.1 | -
Glutamate-1-semialdehyde aminotransferase | L-Glutamate 1-semialdehyde <-> 5-Amino-4-oxopentanoate | cytosol | 5.4.3.8 | WP_012180807.1 or WP_012184519.1 | -
Porphobilinogen synthase | 2 5-Amino-4-oxopentanoate -> H+ + 2 H2O + Porphobilinogen | cytosol | 4.2.1.24 | hemB [WP_012180632_1] | -
Hydroxymethylbilane synthase | H2O + 4 Porphobilinogen -> Hydroxymethylbilane + 4 Ammonium | cytosol | 4.3.1.8 | hemC [WP_012180630_1] | -
Uroporphyrinogen-III synthase | Hydroxymethylbilane -> H2O + Uroporphyrinogen III | cytosol | 4.2.1.75 | WP_012180631.1 | -
Uroporphyrinogen methyltransferase | 2 S-Adenosyl-L-methionine + Uroporphyrinogen III -> 2 S-Adenosyl-L-homocysteine + Dihydrosirohydrochlorin + H+ | cytosol | 2.1.1.107 | WP_012183950.1 | -
Sirohydrochlorin dehydrogenase (NAD) | Dihydrosirohydrochlorin + NAD+ -> H+ + NADH + Sirohydrochlorin | cytosol | 1.3.1.76 | WP_012183950.1 | -
Sirohydrochlorin ferrochelatase | Fe2+ + Sirohydrochlorin -> 3 H+ + Siroheme | cytosol | 4.99.1.4 | WP_012183950.1 | -
SHCHD3 | Dihydrosirohydrochlorin + NAD+ -> H+ + NADH + Sirohydrochlorin 2 | cytosol | - | WP_012183950.1 | -
Uroporphyrinogen decarboxylase (uroporphyrinogen III) | 4 H+ + Uroporphyrinogen III -> 4 CO2 + Coproporphyrinogen III | cytosol | 4.1.1.37 | WP_012181680.1 | -
Coproporphyrinogen oxidase (O2 required) | Coproporphyrinogen III + 2 H+ + O2 -> 2 CO2 + 2 H2O + Protoporphyrinogen IX | cytosol | 1.3.3.3 | WP_041165946.1 | -
Protoporphyrinogen oxidase (aerobic) | 1.5 O2 + Protoporphyrinogen IX -> 3 H2O + Protoporphyrin | cytosol | 1.3.3.4 | WP_012181681.1 or WP_012183828.1 | -
Ferrochelatase | Fe2+ + Protoporphyrin -> 2 H+ + Protoheme | cytosol | 4.99.1.1 | FB564_RS15785 [WP_012183347_1] | -
O-Phospho-4-hydroxy-L-threonine:2-oxoglutarate aminotransferase | L-Glutamate + 2-Oxo-3-hydroxy-4-phosphobutanoate <-> 2-Oxoglutarate + O-Phospho-4-hydroxy-L-threonine | cytosol | 2.6.1.52 | WP_012180749.1 | -
4-Hydroxy-L-threonine synthase | H2O + O-Phospho-4-hydroxy-L-threonine -> 4-Hydroxy-L-threonine + Phosphate | cytosol | 4.2.3.1 | thrC [WP_012184061_1] | -
4-Hydroxy-L-threonine kinase | 4-Hydroxy-L-threonine + ATP -> ADP + H+ + O-Phospho-4-hydroxy-L-threonine | cytosol | 2.7.1 | - | -
4-amino-2-methyl-5-phosphomethylpyrimidine synthetase | 5-amino-1-(5-phospho-D-ribosyl)imidazole + H2O -> 4-Amino-2-methyl-5-phosphomethylpyrimidine + 2 Formate + 4 H+ | cytosol | - | WP_012184292.1 | -
Phosphomethylpyrimidine kinase | 4-Amino-2-methyl-5-phosphomethylpyrimidine + ATP -> 2-Methyl-4-amino-5-hydroxymethylpyrimidine diphosphate + ADP | cytosol | 2.7.4.7 | WP_012184293.1 | -
2-Methyl-4-amino-5-hydroxymethylpyrimidine diphosphatase | 2-Methyl-4-amino-5-hydroxymethylpyrimidine diphosphate + H2O -> 4-Amino-2-methyl-5-phosphomethylpyrimidine + H+ + Phosphate | cytosol | - | FB564_RS06855 [WP_012185000_1] | -
4-amino-2-methyl-5-phosphomethylpyrimidine synthetase | 5-amino-1-(5-phospho-D-ribosyl)imidazole + H2O + NAD+ -> 4-Amino-2-methyl-5-phosphomethylpyrimidine + 2 Formate + 3 H+ + NADH | cytosol | - | WP_012184292.1 | -
Aspartate 1-decarboxylase | L-Aspartate + H+ -> Beta-Alanine + CO2 | cytosol | 4.1.1.15 | WP_012182876.1 or panD [WP_012184694_1] | -
Pantothenate synthase | Beta-Alanine + ATP + (R)-Pantoate -> AMP + H+ + (R)-Pantothenate + Diphosphate | cytosol | 6.3.2.1 | WP_012184695.1 | -
Pantothenate kinase | ATP + (R)-Pantothenate -> D-4'-Phosphopantothenate + ADP + H+ | cytosol | 2.7.1.33 | FB564_RS08500 [WP_012184690_1] | -
Phosphopantothenate-cysteine ligase | D-4'-Phosphopantothenate + CTP + L-Cysteine -> N-((R)-4-Phosphopantothenoyl)-L-cysteine + CMP + H+ + Diphosphate | cytosol | 6.3.2.5 | WP_012182045.1 or WP_012182986.1 or WP_012183687.1 | -
Phosphopantothenoylcysteine decarboxylase | N-((R)-4-Phosphopantothenoyl)-L-cysteine + H+ -> CO2 + Pantetheine 4'-phosphate | cytosol | 4.1.1.36 | WP_012182045.1 or WP_012182986.1 or WP_012183687.1 | -
Pantetheine-phosphate adenylyltransferase | ATP + H+ + Pantetheine 4'-phosphate -> Dephospho-CoA + Diphosphate | cytosol | 2.7.7.3 | coaD [WP_026254667_1] | -
Dephospho-CoA kinase | ATP + Dephospho-CoA -> ADP + CoA + H+ | cytosol | 2.7.1.24 | WP_028673355.1 | -
L-aspartate oxidase | L-Aspartate + Fumarate -> H+ + Iminoaspartate + Succinate | cytosol | 1.5.99 | WP_012184692.1 | -
Quinolinate synthase | Dihydroxyacetone phosphate + Iminoaspartate -> 2 H2O + Phosphate + Quinolinate | cytosol | 2.5.1.72 | WP_012183632.1 | -
Nicotinate-nucleotide diphosphorylase (carboxylating) | 2 H+ + 5-Phospho-alpha-D-ribose 1-diphosphate + Quinolinate -> CO2 + Nicotinate D-ribonucleotide + Diphosphate | cytosol | 2.4.2.19 | WP_012184691.1 | -
Biotin synthase (ala-L producing) | L-Cysteine + Dethiobiotin -> L-Alanine + Biotin + 2 H+ | cytosol | - | bioB [WP_012181722_1] | -
Biotin synthase | Dethiobiotin + 2 Sulfur <-> Biotin + Hydrogen sulfide | cytosol | 2.8.1.6 | WP_012181563.1 or bioB [WP_012181722_1] | -
Cobinamide adenyltransferase | ATP + Cobinamide + H+ <-> Adenosyl cobinamide + Inorganic triphosphate | cytosol | 2.5.1.17 | cobO [WP_012182846_1] | -
Cob(I)alamin adenosyltransferase | ATP + Cob(I)alamin + H+ <-> Adenosylcobalamin + Inorganic triphosphate | cytosol | 2.5.1.17 | cobO [WP_012182846_1] | -
Cobinamide adenyltransferase | ATP + Cobinamide + H2O -> Adenosyl cobinamide + Phosphate + Diphosphate | cytosol | - | - | -
Cob(I)alamin adenosyltransferase | ATP + Cob(I)alamin + H2O -> Adenosylcobalamin + Phosphate + Diphosphate | cytosol | 2.5.1.17 | - | -
3,4-Dihydroxy-2-butanone-4-phosphate synthase | D-Ribulose 5-phosphate -> 3,4-dihydroxy-2-butanone 4-phosphate + Formate + H+ | cytosol | 4.1.99.12 | WP_012182883.1 | -
Riboflavin synthase | 4-(1-D-Ribitylamino)-5-aminouracil + 3,4-dihydroxy-2-butanone 4-phosphate -> 6,7-Dimethyl-8-(1-D-ribityl)lumazine + 2 H2O + Phosphate | cytosol | 2.5.1.78 | WP_012182057.1 and WP_012182060.1 | -
Riboflavin synthase | 2 6,7-Dimethyl-8-(1-D-ribityl)lumazine -> 4-(1-D-Ribitylamino)-5-aminouracil + Riboflavin | cytosol | 2.5.1.9 | WP_012182057.1 and WP_012182060.1 | -
Riboflavin kinase | ATP + Riboflavin -> ADP + FMN + H+ | cytosol | 2.7.1.26 | WP_012181546.1 or WP_012182508.1 | -
FMN adenylyltransferase | ATP + FMN + H+ -> FAD + Diphosphate | cytosol | 2.7.7.2 | WP_012181546.1 | -
FMN reductase | FMN + H+ + NADH -> Reduced FMN + NAD+ | cytosol | 1.5.1.42 | WP_012182641.1 or WP_041165883.1 | -
FMN reductase | FMN + H+ + NADPH -> Reduced FMN + NADP+ | cytosol | 1.5.1.39 | WP_012182641.1 | -
Erythrose 4-phosphate dehydrogenase | D-Erythrose 4-phosphate + H2O + NAD+ <-> 4-Phospho-D-erythronate + 2 H+ + NADH | cytosol | 1.2.1.72 | - | -
Erythronate 4-phosphate (4per) dehydrogenase | 4-Phospho-D-erythronate + NAD+ <-> H+ + NADH + 2-Oxo-3-hydroxy-4-phosphobutanoate | cytosol | 1.1.1.290 | - | -
GTP cyclohydrolase I | GTP + H2O -> 2-Amino-4-hydroxy-6-(erythro-1,2,3-trihydroxypropyl)dihydropteridine triphosphate + Formate + H+ | cytosol | 3.5.4.16 | WP_012184720.1 | -
Dihydroneopterin triphosphate pyrophosphatase | 2-Amino-4-hydroxy-6-(erythro-1,2,3-trihydroxypropyl)dihydropteridine triphosphate + H2O -> Dihydroneopterin monophosphate + H+ + Diphosphate | cytosol | 3.6.1.67 | WP_012182101.1 or WP_012183432.1 or WP_012184239.1 or WP_012184240.1 | -
Dihydroneopterin monophosphate dephosphorylase | Dihydroneopterin monophosphate + H2O -> Dihydroneopterin + Phosphate | cytosol | 3.6.1.- | WP_012183432.1 or WP_012184770.1 | -
Dihydroneopterin aldolase reversible | Dihydroneopterin <-> 6-hydroxymethyl dihydropterin + Glycolaldehyde | cytosol | 4.1.2.25 | WP_012184708.1 | -
6-hydroxymethyl-dihydropterin pyrophosphokinase | 6-hydroxymethyl dihydropterin + ATP -> 6-hydroxymethyl-dihydropterin pyrophosphate + AMP + H+ | cytosol | 2.7.6.3 | - | -
GTP cyclohydrolase II (25drapp) | GTP + 3 H2O -> 2,5-Diamino-6-(ribosylamino)-4-(3H)-pyrimidinone 5'-phosphate + Formate + 2 H+ + Diphosphate | cytosol | 3.5.4.25 | WP_012182883.1 | -
Diaminohydroxyphosphoribosylaminopryrimidine deaminase (25drapp) | 2,5-Diamino-6-(ribosylamino)-4-(3H)-pyrimidinone 5'-phosphate + H+ + H2O -> 5-Amino-6-(5'-phosphoribosylamino)uracil + Ammonium | cytosol | 3.5.4.26 | WP_012182056.1 | -
5-amino-6-(5-phosphoribosylamino)uracil reductase | 5-Amino-6-(5'-phosphoribosylamino)uracil + H+ + NADPH -> 5-Amino-6-(5'-phosphoribitylamino)uracil + NADP+ | cytosol | 1.1.1.193 | WP_012181706.1 or WP_012182056.1 or WP_016816360.1 | -
Pyrimidine phosphatase | 5-Amino-6-(5'-phosphoribitylamino)uracil + H2O -> 4-(1-D-Ribitylamino)-5-aminouracil + Phosphate | cytosol | 3.1.3.- | - | -
GTP diphosphokinase | ATP + GTP -> AMP + Guanosine 3'-diphosphate 5'-triphosphate + H+ | cytosol | 2.7.6.5 | WP_012181996.1 | -
Guanosine 3'-diphosphate 5'-triphosphate 3'-diphosphatase | Guanosine 3'-diphosphate 5'-triphosphate + H2O -> GTP + Diphosphate | cytosol | 3.1.7.2 | WP_012181059.1 | -
Guanosine-5'-triphosphate,3'-diphosphate diphosphatase | Guanosine 3'-diphosphate 5'-triphosphate + H2O -> H+ + Phosphate + Guanosine 3',5'-bis(diphosphate) | cytosol | 3.6.1.40 | WP_012181065.1 | -
Guanosine-3',5'-bis(diphosphate) 3'-diphosphatase | H2O + Guanosine 3',5'-bis(diphosphate) -> GDP + Diphosphate | cytosol | 3.1.7.2 | WP_012181059.1 | -
Hydroxymethylpyrimidine kinase (ATP) | 4-Amino-5-hydroxymethyl-2-methylpyrimidine + ATP -> 4-Amino-2-methyl-5-phosphomethylpyrimidine + ADP + H+ | cytosol | 2.7.1.49 | WP_012182785.1 or WP_012184293.1 | -
Isochorismate synthase | Chorismate <-> Isochorismate | cytosol | 5.4.4.2 | - | -
Isochorismatase | H2O + Isochorismate -> 2,3-Dihydro-2,3-dihydroxybenzoate + Pyruvate | cytosol | 3.3.2.1 | - | -
2,3-dihydro-2,3-dihydroxybenzoate dehydrogenase | 2,3-Dihydro-2,3-dihydroxybenzoate + NAD+ <-> 2,3-Dihydroxybenzoate + H+ + NADH | cytosol | 1.3.1.28 | WP_012181295.1 or WP_012184587.1 | -
2,3-dihydroxybenzoate adenylate synthase | 2,3-Dihydroxybenzoate + ATP + H+ -> (2,3-Dihydroxybenzoyl)adenylate + Diphosphate | cytosol | 2.7.7.58 | WP_012180734.1 or WP_012182813.1 or WP_012182972.1 or WP_012184902.1 | -
Enterochelin synthase | 3 (2,3-Dihydroxybenzoyl)adenylate + 3 L-seryl-AMP -> 6 AMP + Enterochelin + 9 H+ | cytosol | - | WP_012182538.1 | -
2,3-dihydroxybenzoate adenylate synthase | 2,3-Dihydroxybenzoate + ATP -> (2,3-Dihydroxybenzoyl)adenylate + Diphosphate | cytosol | 2.7.7.58 | WP_012182972.1 | -
Lipoyl(octanoyl) transferase | H+ + Octanoyl-ACP (n-C8:0ACP) -> Acyl carrier protein + Octanoate (protein bound) | cytosol | - | WP_012183654.1 | -
Lipoate synthase | [4Fe-4S] iron-sulfur cluster + 2 S-Adenosyl-L-methionine + H+ + NAD+ + Octanoate (protein bound) -> [2Fe-2S] iron-sulfur cluster + 2 5'-Deoxyadenosine + 2 Fe2+ + Lipoate (protein bound) + 2 L-Methionine + NADH | cytosol | - | WP_080518103.1 | -
Biotin synthase | [2Fe-2S] iron-sulfur cluster + S-Adenosyl-L-methionine + Dethiobiotin -> [2Fe-1S] desulfurated iron-sulfur cluster + Biotin + 5'-Deoxyadenosine + H+ + L-Methionine | cytosol | - | - | -
ISC [2Fe-2S] regeneration | [2Fe-1S] desulfurated iron-sulfur cluster + IscS with bound sulfur + IscU scaffold protein -> 4 H+ + IscS sulfur acceptor protein + IscU with bound [2Fe-2S] cluster | cytosol | - | - | -
ISC Cysteine desulfuration | L-Cysteine + IscS sulfur acceptor protein -> L-Alanine + IscS with bound sulfur | cytosol | - | WP_012181324.1 or WP_012183627.1 | -
ISC [2Fe-2S] Synthesis II | FADH2 + 2 Fe2+ + 2 IscS with bound sulfur + IscU with bound [2Fe-2S] cluster -> FAD + 6 H+ + 2 IscS sulfur acceptor protein + IscU with two bound [2Fe-2S] clusters | cytosol | - | - | -
ISC [4Fe-4S] Reduction | FADH2 + 2 H+ + IscU with two bound [2Fe-2S] clusters -> FAD + IscU with bound [4Fe-4S] cluster | cytosol | - | - | -
ISC [4Fe-4S] Transfer | 4 H+ + IscU with bound [4Fe-4S] cluster -> [4Fe-4S] iron-sulfur cluster + IscU scaffold protein | cytosol | - | - | -
ISC [2Fe-2S] Transfer | 4 H+ + IscU with bound [2Fe-2S] cluster -> [2Fe-2S] iron-sulfur cluster + IscU scaffold protein | cytosol | - | - | -
5'-deoxyadenosine nuclosidase | 5'-Deoxyadenosine + H2O -> 5'-deoxyribose + Adenine | cytosol | - | - | -
3-methyl-2-oxobutanoate hydroxymethyltransferase | 3-Methyl-2-oxobutanoate + H2O + 5,10-Methylenetetrahydrofolate -> 2-Dehydropantoate + 5,6,7,8-Tetrahydrofolate | cytosol | 2.1.2.11 | panB [WP_012183677_1] | -
2-dehydropantoate 2-reductase | 2-Dehydropantoate + H+ + NADPH -> NADP+ + (R)-Pantoate | cytosol | 1.1.1.169 | - | -
NAD diphosphatase | H2O + NAD+ -> AMP + 2 H+ + NMN | cytosol | 3.6.1.9 | WP_012180451.1 or WP_012181327.1 | -
NAD kinase | ATP + NAD+ -> ADP + H+ + NADP+ | cytosol | 2.7.1.23 | FB564_RS23280 [WP_012181893_1] or WP_032705441.1 | -
NAD synthase (nh3) | ATP + Deamino-NAD+ + Ammonium -> AMP + H+ + NAD+ + Diphosphate | cytosol | 6.3.1.5 | WP_012183676.1 | -
Nicotinamidase | H2O + Nicotinamide -> Nicotinate + Ammonium | cytosol | 3.5.1.19 | FB564_RS01250 [WP_012181206_1] | -
Ribosylnicotinamide kinase | ATP + N Ribosylnicotinamide C11H15N2O5 -> ADP + H+ + NMN | cytosol | 2.7.1.22 | WP_012180721.1 | -
(L-seryl)adenylate synthase | ATP + H+ + L-Serine <-> Diphosphate + L-seryl-AMP | cytosol | - | WP_012180561.1 | -
Formaldehyde dehydrogenase | Hydroxymethylglutathione + NAD+ <-> S-Formylglutathione + H+ + NADH | cytosol | 1.1.1, 1.1.1.284 | WP_012182935.1 | -
S-Formylglutathione hydralase | S-Formylglutathione + H2O -> Formate + Reduced glutathione + H+ | cytosol | 3.1.2.12 | WP_012182861.1 | -
Formaldehyde glutathione ligase (spontaneous) | Formaldehyde + Reduced glutathione <-> Hydroxymethylglutathione | cytosol | 4.4.1.22 | none (spontaneous) | -
Pyridoxine 5'-phosphate oxidase | O2 + Pyridoxine 5'-phosphate -> Hydrogen peroxide + Pyridoxal 5'-phosphate | cytosol | 1.4.3.5 | WP_012180751.1 | -
Pyridoxine 5-phosphate phosphatase | H2O + Pyridoxine 5'-phosphate -> Phosphate + Pyridoxine | cytosol | 3.1.3.74 | WP_012182785.1 or WP_012183346.1 | -
Pyridoxine kinase | ATP + Pyridoxine -> ADP + H+ + Pyridoxine 5'-phosphate | cytosol | 2.7.1.35 | WP_012182785.1 | -

Genes: FB564_RS06855, thrC, WP_012180577.1, WP_012182396.1, FB564_RS05405, WP_012182349.1, WP_012184292.1, WP_012181706.1, WP_012182056.1, WP_016816360.1, WP_012182876.1, panD, WP_012184692.1, bioB, WP_012181563.1, cobO, WP_012180956.1, WP_041165946.1, WP_012182883.1, WP_012181295.1, WP_012184587.1, WP_012180734.1, WP_012182813.1, WP_012182972.1, WP_012184902.1, WP_012183902.1, WP_012184511.1, mqnP, WP_012184708.1, WP_012180881.1, folP, WP_012183572.1, WP_012184899.1, WP_026268897.1, WP_012181052.1, WP_018586708.1, WP_012183432.1, WP_012184770.1, WP_012182101.1, WP_012184239.1, WP_012184240.1, WP_028673355.1, WP_012181511.1, WP_012181661.1, WP_012182538.1, WP_012182935.1, FB564_RS15785, WP_012181546.1, WP_012182641.1, WP_041165883.1, WP_012180807.1, WP_012184519.1, WP_012181059.1, WP_012180629.1, WP_012183704.1, FB564_RS02305, WP_012184900.1, WP_012184720.1, WP_012181065.1, WP_012181996.1, hemC, WP_012182785.1, WP_012184293.1, WP_012183346.1, WP_012181324.1, WP_012183627.1, WP_012184559.1, WP_012184897.1, WP_012183654.1, WP_080518103.1, WP_012181513.1, ispF, WP_012181873.1, ispD, panB, WP_012180451.1, WP_012181327.1, FB564_RS23280, WP_032705441.1, WP_012183676.1, FB564_RS01250, WP_012184691.1, WP_012180749.1, WP_012184513.1, WP_018789977.1, WP_012184695.1, WP_012180751.1, FB564_RS08500, hemB, WP_012182045.1, WP_012182986.1, WP_012183687.1, WP_012181681.1, WP_012183828.1, coaD, WP_012183632.1, WP_012182508.1, WP_012182057.1, WP_012182060.1, WP_012180721.1, WP_012180561.1, WP_012182861.1, WP_012183950.1, WP_012184295.1, WP_012184297.1, WP_012181383.1, WP_012184298.1, WP_012180631.1, WP_012181680.1

Subsystem: Cofactor and Prosthetic Group Biosynthesis